Hyaluronan biosynthesis in Corythaixoides concolor

Class: Glycan biosynthesis. Proteins placed by automatic annotation (unreviewed entries).

Member: hyaluronan synthase (EC 2.4.1.212). Genes: Has2 (CORCON_R12832, A0A7L0FHL6)
  [hyaluronan](n) + UDP-N-acetyl-alpha-D-glucosamine = N-acetyl-beta-D-glucosaminyl-(1->4)-[hyaluronan](n) + UDP + H(+) [RHEA:20465]
  N-acetyl-beta-D-glucosaminyl-(1->4)-[hyaluronan](n) + UDP-alpha-D-glucuronate = [hyaluronan](n+1) + UDP + H(+) [RHEA:12528]
